Pathway: Glutathione metabolism - Methyloradius palustris
KEGG pathway mpau00480
Organism: Methyloradius palustris (Prokaryotes > Bacteria > Betaproteobacteria > Methyloradius)
Derived from the reference map by orthology, which does not show that the pathway is active here.
Only part of this genome's gene assignments is listed here.
Class: Metabolism > Metabolism of other amino acids

Glutathione biosynthesis, glutamate => glutathione (module M00118, complete in this genome)
1. L-Glutamate => gamma-L-Glutamyl-L-cysteine. ATP + L-Glutamate + L-Cysteine <=> ADP + Orthophosphate + gamma-L-Glutamyl-L-cysteine (R00894, EC 6.3.2.2). Catalysed by glutamate---cysteine ligase: gshA (ZMTM_08070).
2. gamma-L-Glutamyl-L-cysteine => Glutathione. ATP + gamma-L-Glutamyl-L-cysteine + Glycine <=> ADP + Orthophosphate + Glutathione (R00497, EC 6.3.2.3). Catalysed by glutathione synthase: gshB (ZMTM_24020).

Further reactions
- NADPH + Glutathione disulfide => NADP+ + Glutathione. 2 Glutathione + NADP+ <=> Glutathione disulfide + NADPH + H+ (R00115, EC 1.8.1.7). Catalysed by glutathione reductase (NADPH): gor (ZMTM_04740).
- Cys-Gly => Glycine + L-Cysteine. Cys-Gly + H2O <=> L-Cysteine + Glycine (R00899, EC 3.4.11.1, 3.4.11.2). Catalysed by leucyl aminopeptidase: pepA (ZMTM_02120), ZMTM_19470; aminopeptidase N: pepN (ZMTM_04710).
- RX + Glutathione => R-S-Glutathione. RX + Glutathione <=> Halide + R-S-Glutathione (R03522, EC 2.5.1.18). Catalysed by glutathione S-transferase: ZMTM_20070.
- R-S-Cysteinylglycine => S-Substituted L-cysteine + Glycine. R-S-Cysteinylglycine + H2O <=> S-Substituted L-cysteine + Glycine (R04951, EC 3.4.11.1, 3.4.11.2). Catalysed by leucyl aminopeptidase: pepA, ZMTM_19470; aminopeptidase N: pepN.
- NADP+ => NADPH. Isocitrate + NADP+ <=> 2-Oxoglutarate + CO2 + NADPH + H+ (R00267, EC 1.1.1.42). Catalysed by isocitrate dehydrogenase: icd (ZMTM_20340).
- NADP+ => NADPH. 6-Phospho-D-gluconate + NADP+ <=> D-Ribulose 5-phosphate + CO2 + NADPH + H+ (R01528, EC 1.1.1.44). Catalysed by 6-phosphogluconate dehydrogenase: gndA (ZMTM_07040), ZMTM_16100.
- NADP+ => NADPH. beta-D-Glucose 6-phosphate + NADP+ <=> D-Glucono-1,5-lactone 6-phosphate + NADPH + H+ (R02736, EC 1.1.1.363, 1.1.1.49). Catalysed by glucose-6-phosphate 1-dehydrogenase: zwf (ZMTM_16110).
- Putrescine => Spermidine. S-Adenosylmethioninamine + Putrescine <=> 5'-Methylthioadenosine + Spermidine (R01920, EC 2.5.1.16). Catalysed by spermidine synthase: speE (ZMTM_15850).
- Cadaverine => Aminopropylcadaverine. S-Adenosylmethioninamine + Cadaverine <=> 5'-Methylthioadenosine + Aminopropylcadaverine (R08359, EC 2.5.1.16). Catalysed by spermidine synthase: speE.

Modules complete in this genome
- Glutathione biosynthesis, glutamate => glutathione (M00118)
